Organism: Chenopodium quinoa
Source: MapMan bin assignment (MapMan store resource 546)

Large subunit (2):
aur62001737-ra, aur62020038-ra

Small subunit (2):
aur62014838-ra, aur62017035-ra

MapMan bin: RNA biosynthesis > RNA polymerase II-dependent transcription > transcription initiation > TFIIa basal transcription factor heterodimer
Identifier: 15.3.3.1
Parent bin: RNA biosynthesis > RNA polymerase II-dependent transcription > transcription initiation
Child terms with annotated genes: RNA biosynthesis > RNA polymerase II-dependent transcription > transcription initiation > TFIIa basal transcription factor heterodimer > large subunit (2); RNA biosynthesis > RNA polymerase II-dependent transcription > transcription initiation > TFIIa basal transcription factor heterodimer > small subunit (2)
